Organism: Oxalicibacterium flavum. Proteins placed by automatic annotation (unreviewed entries).

Sub-pathway: UDP-alpha-D-glucuronate from UDP-alpha-D-glucose
Step 1 of 1: UDP-glucose 6-dehydrogenase (EC 1.1.1.22). Genes: GCM10007205_13000 (A0A8J2UME7), udg (GCM10007205_12520, A0A8J2UPL5)
  UDP-alpha-D-glucose + 2 NAD(+) + H2O = UDP-alpha-D-glucuronate + 2 NADH + 3 H(+) [RHEA:23596]

Pathway: UDP-alpha-D-glucuronate biosynthesis (nucleotide-sugar biosynthesis) in Oxalicibacterium flavum.
